Mismatch repair - Bombella sp. ESL0368
KEGG pathway bob03430
Organism: Bombella sp. ESL0368 (Prokaryotes > Bacteria > Alphaproteobacteria > Bombella)
Projected from a reference pathway through KEGG orthologs, so not all of it need apply to this organism.
Class: Genetic Information Processing > Replication and repair

## Genes
- mutS (GN304_03495): DNA mismatch repair protein MutS [K03555]
- mutL (GN304_08130): DNA mismatch repair endonuclease MutL [K03572]
- GN304_04470: AAA family ATPase [K03657; EC 5.6.2.4]
- GN304_02835: exodeoxyribonuclease VII large subunit [K03601; EC 3.1.11.6]
- GN304_06120: exodeoxyribonuclease VII small subunit [K03602; EC 3.1.11.6]
- recJ (GN304_00940): single-stranded-DNA-specific exonuclease RecJ [K07462; EC 3.1.-.-]
- ssb (GN304_08290): single-stranded DNA-binding protein [K03111]
- dnaE (GN304_05315): DNA polymerase III subunit alpha [K02337; EC 2.7.7.7]
- GN304_04660: DNA polymerase III subunit beta [K02338; EC 2.7.7.7]
- GN304_07815: DNA polymerase III subunit gamma/tau [K02343; EC 2.7.7.7]
- GN304_06785: DNA polymerase III subunit delta [K02340; EC 2.7.7.7]
- GN304_05135: DNA polymerase III subunit delta' [K02341; EC 2.7.7.7]
- dnaQ (GN304_05085): DNA polymerase III subunit epsilon [K02342; EC 2.7.7.7]
- GN304_06315: DNA polymerase III subunit chi [K02339; EC 2.7.7.7]
- ligA (GN304_05750): NAD-dependent DNA ligase LigA [K01972; EC 6.5.1.2]
